L-lysine degradation via saccharopine pathway in Microvirga thermotolerans

Class: Amino-acid degradation. Proteins placed by automatic annotation (unreviewed entries).

Sub-pathway: glutaryl-CoA from L-lysine
Step 6 of 6: dihydrolipoyllysine-residue succinyltransferase (EC 2.3.1.61). Genes: odhB (GDR74_02550, A0A5P9JZ26)
  N(6)-[(R)-dihydrolipoyl]-L-lysyl-[protein] + succinyl-CoA = N(6)-[(R)-S(8)-succinyldihydrolipoyl]-L-lysyl-[protein] + CoA [RHEA:15213]
